# Notch signaling pathway - Ceratitis capitata (Mediterranean fruit fly)
KEGG pathway ccat04330
Organism: Ceratitis capitata (Mediterranean fruit fly) (Eukaryotes > Animals > Insects > Diptera)
Projected from a reference pathway through KEGG orthologs, so not all of it need apply to this organism.
Only part of this genome's gene assignments is listed here.
Class: Environmental Information Processing > Signal transduction

The Notch signaling pathway is an evolutionarily conserved, intercellular signaling mechanism essential for proper embryonic development in all metazoan organisms in the Animal kingdom. The Notch proteins (Notch1-Notch4 in vertebrates) are single-pass receptors that are activated by the Delta (or Delta-like) and Jagged/Serrate families of membrane-bound ligands. They are transported to the plasma membrane as cleaved, but otherwise intact polypeptides. Interaction with ligand leads to two additional proteolytic cleavages that liberate the Notch intracellular domain (NICD) from the plasma membrane. The NICD translocates to the nucleus, where it forms a complex with the DNA binding protein CSL, displacing a histone deacetylase (HDAc)-co-repressor (CoR) complex from CSL. Components of an activation complex, such as MAML1 and histone acetyltransferases (HATs), are recruited to the NICD-CSL complex, leading to the transcriptional activation of Notch target genes.

[Interactions and regulation (reference wiring, genes placed by orthology)]
* 101448383 [FNG] activates and inhibits N.
* N activates dx.
* N is linked to Su(H) via Notch intracellular domain.
* Su(H) binds Bx42.
* Su(H) induces expression of Hey.
* Delta activates N.
* Ser activates and inhibits N.
* Tace activates N.
* numb inhibits N.
* The complex of aph-1 + Psn + pen-2 + Nct activates N.
* The complex of nej/Gcn5 + mam activates Su(H).
* dsh inhibits N.
* spen inhibits Su(H).
* The complex of HDAC1 + CtBP + H inhibits Su(H).
* The complex of HDAC1 + gro + H inhibits Su(H).
* The complex of HDAC1 + 101454428 [CIR] inhibits Su(H).
* Atx-1 inhibits Su(H).

[Genes]
* dsh (101451761): segment polarity protein dishevelled [K02353]
* N (101457046): Notch 1 [K02599]
* CtBP (101457500): C-terminal-binding protein isoform X1 [K04496; EC 1.1.1.428]
* gro (101451297): groucho [K04497]
* nej (101460899): histone acetyltransferase p300 isoform X1 [K04498; EC 2.3.1.48]
* Psn (101450830): presenilin 1 [K04505; EC 3.4.23.-]
* 101448383: fringe glycosyltransferase [K05948; EC 2.4.1.222]
* Delta (101459573): delta [K06051]
* Ser (101461198): jagged-1 [K06052]
* Su(H) (101455577): suppressor of hairless protein [K06053]
* numb (101454663): protein numb isoform X1 [K06057]
* dx (101449156): protein deltex [K06058; EC 2.3.2.27]
* Tace (101448581): ADAM 17-like protease [K06059; EC 3.4.24.86]
* mam (101460401): mastermind [K06061]
* Gcn5 (101458980): histone acetyltransferase KAT2B [K06062; EC 2.3.1.48]
* Bx42 (101451662): SNW domain-containing protein 1 [K06063]
* H (101452105): hairless [K06064]
* 101454428: CBF1 interacting corepressor [K06066]
* HDAC1 (101457475): histone deacetylase Rpd3 isoform X1 [K06067; EC 3.5.1.98]
* pen-2 (101450778): presenilin enhancer 2 [K06170]
* Nct (101457765): nicastrin [K06171]
* aph-1 (101459638): gamma-secretase subunit APH-1 [K06172]
* Hey (101455734): hairy/enhancer-of-split related with YRPW motif protein [K09091]
* Atx-1 (101460160): ataxin-1 [K23616]
* spen (101460322): protein split ends isoform X1 [K25100]
